DNA replication in Dryobates pubescens

Class: Genetic information processing. Proteins placed by automatic annotation (unreviewed entries).

Member: ribonucleoside-diphosphate reductase (EC 1.17.4.1). Genes: N307_00427 (A0A093FXQ4)
  a 2'-deoxyribonucleoside 5'-diphosphate + [thioredoxin]-disulfide + H2O = a ribonucleoside 5'-diphosphate + [thioredoxin]-dithiol [RHEA:23252]
